Organism: Bacillus mesophilus. Proteins placed by automatic annotation (unreviewed entries).

Sub-pathway: L-asparagine from L-aspartate (ammonia route)
Step 1 of 1: aspartate--ammonia ligase (EC 6.3.1.1). Genes: asnA (G4D63_17335, A0A6M0QAS8)
  L-aspartate + NH4(+) + ATP = L-asparagine + AMP + diphosphate + H(+) [RHEA:11372]

Pathway: L-asparagine biosynthesis (amino-acid biosynthesis) in Bacillus mesophilus.
